Organism: Sorghum bicolor
Source: MapMan bin assignment (PLAZA 5.0)

Genes assigned to this bin (17):
LOC8077911, LOC8057148, Sobic.009G116000, LOC8058123, LOC8072592, LOC8078469, LOC110433568, Sobic.009G115950, Sobic.009G115900, LOC8058464, Sobic.007G011900, LOC8057052, LOC8079174, LOC8071208, LOC8075860, Sobic.002G066901, LOC8075126

MapMan bin: Chromatin organisation > post-translational histone modification > PRC1 bifunctional histone ubiquitination and methylation reader complex > associated factors > methylation reader (Alfin)
Identifier: 12.3.6.2.2
Parent bin: Chromatin organisation > post-translational histone modification > PRC1 bifunctional histone ubiquitination and methylation reader complex > associated factors
